MapMan bin: Protein biosynthesis > organelle machinery > plastidial ribosome > large ribosomal subunit proteome > component psRPL11
Species: Selaginella moellendorffii
Database: MapMan bin assignment (PLAZA 5.0)
Identifier: 17.7.2.1.9
Parent bin: Protein biosynthesis > organelle machinery > plastidial ribosome > large ribosomal subunit proteome

Genes assigned to this bin (1):
- SMO347G0410
